MapMan bin: Protein homeostasis > ubiquitin-proteasome system > ubiquitin-fold protein deconjugation > ubiquitin deconjugation > UCH deubiquitinase activities
Species: Oryza sativa ssp. indica
Database: MapMan bin assignment (PLAZA 5.0)
Identifier: 19.2.3.1.3
Parent bin: Protein homeostasis > ubiquitin-proteasome system > ubiquitin-fold protein deconjugation > ubiquitin deconjugation
Child terms with annotated genes: Protein homeostasis > ubiquitin-proteasome system > ubiquitin-fold protein deconjugation > ubiquitin deconjugation > UCH deubiquitinase activities > deubiquitinase (UCH1/2) (2); Protein homeostasis > ubiquitin-proteasome system > ubiquitin-fold protein deconjugation > ubiquitin deconjugation > UCH deubiquitinase activities > deubiquitinase (UCH3) (3)

Protein homeostasis > ubiquitin-proteasome system > ubiquitin-fold protein deconjugation > ubiquitin deconjugation > UCH deubiquitinase activities > deubiquitinase (UCH1/2) (2):
OsR498G0203091200.01, OsR498G0205026100.01

Protein homeostasis > ubiquitin-proteasome system > ubiquitin-fold protein deconjugation > ubiquitin deconjugation > UCH deubiquitinase activities > deubiquitinase (UCH3) (3):
- OsR498G0204442100.01
- OsR498G0409018500.01
- OsR498G0409455400.01
